Organism: Ophiobolus disseminans. Proteins placed by automatic annotation (unreviewed entries).

Sub-pathway: (S)-dihydroorotate from bicarbonate
Step 2 of 3: aspartate carbamoyltransferase (EC 2.1.3.2); carbamoyl-phosphate synthase (glutamine-hydrolyzing) (EC 6.3.5.5); carbamoyl-phosphate synthase (ammonia) (EC 6.3.4.16); glutaminase (EC 3.5.1.2). Genes: CC86DRAFT_187310 (A0A6A7A9G5)
  carbamoyl phosphate + L-aspartate = N-carbamoyl-L-aspartate + phosphate + H(+) [RHEA:20013]
  hydrogencarbonate + L-glutamine + 2 ATP + H2O = carbamoyl phosphate + L-glutamate + 2 ADP + phosphate + 2 H(+) [RHEA:18633]
  hydrogencarbonate + NH4(+) + 2 ATP = carbamoyl phosphate + 2 ADP + phosphate + 2 H(+) [RHEA:18029]
  L-glutamine + H2O = L-glutamate + NH4(+) [RHEA:15889]

Sub-pathway: orotate from (S)-dihydroorotate (quinone route)
Step 1 of 1: dihydroorotate dehydrogenase (quinone) (EC 1.3.5.2). Genes: CC86DRAFT_51945 (A0A6A6ZT11)
  (S)-dihydroorotate + a quinone = orotate + a quinol [RHEA:30187]

Sub-pathway: UMP from orotate
Step 1 of 2: orotate phosphoribosyltransferase (EC 2.4.2.10). Genes: CC86DRAFT_371787 (A0A6A6ZVU7)
  orotidine 5'-phosphate + diphosphate = orotate + 5-phospho-alpha-D-ribose 1-diphosphate [RHEA:10380]
Step 2 of 2: orotidine-5'-phosphate decarboxylase (EC 4.1.1.23). Genes: CC86DRAFT_289096 (A0A6A7A4A6)
  orotidine 5'-phosphate + H(+) = UMP + CO2 [RHEA:11596]

Not placed at a step:
Member: dihydroorotate oxidase (fumarate) (EC 1.3.98.1). Genes: CC86DRAFT_364937 (A0A6A7AJR5)
  (S)-dihydroorotate + fumarate = orotate + succinate [RHEA:30059]
Other members. Genes: CC86DRAFT_362481 (A0A6A6ZH39)

Pathway: UMP biosynthesis via de novo pathway (pyrimidine metabolism) in Ophiobolus disseminans.
